L-tryptophan biosynthesis in Erythrobacter litoralis

Class: Amino-acid biosynthesis. Proteins placed by automatic annotation (unreviewed entries).

Sub-pathway: L-tryptophan from chorismate
Step 1 of 5: anthranilate synthase (EC 4.1.3.27). Genes: trpE (EH32_08060, A0A074MVK5)
  chorismate + L-glutamine = anthranilate + pyruvate + L-glutamate + H(+) [RHEA:21732]
Step 2 of 5: anthranilate phosphoribosyltransferase (EC 2.4.2.18). Genes: trpD (EH32_08080, A0A074N2H2)
  N-(5-phospho-beta-D-ribosyl)anthranilate + diphosphate = 5-phospho-alpha-D-ribose 1-diphosphate + anthranilate [RHEA:11768]
Step 3 of 5: phosphoribosylanthranilate isomerase (EC 5.3.1.24). Genes: trpF (EH32_15160, A0A074MIG6)
  N-(5-phospho-beta-D-ribosyl)anthranilate = 1-(2-carboxyphenylamino)-1-deoxy-D-ribulose 5-phosphate [RHEA:21540]
Step 4 of 5: indole-3-glycerol-phosphate synthase (EC 4.1.1.48). Genes: trpC (EH32_08085, A0A074MVL1)
  1-(2-carboxyphenylamino)-1-deoxy-D-ribulose 5-phosphate + H(+) = (1S,2R)-1-C-(indol-3-yl)glycerol 3-phosphate + CO2 + H2O [RHEA:23476]
Step 5 of 5: tryptophan synthase (EC 4.2.1.20). Genes: trpA (EH32_15175, A0A074ML79), trpB (EH32_15170, A0A074N3V3)
  (1S,2R)-1-C-(indol-3-yl)glycerol 3-phosphate + L-serine = D-glyceraldehyde 3-phosphate + L-tryptophan + H2O [RHEA:10532]
